Organism: Miscanthus sinensis
Source: MapMan bin assignment (PLAZA 5.0)

Genes assigned to this bin (2):
- Misin07G053900
- Misin08G054600

MapMan bin: Cell cycle organisation > DNA replication > maturation > ribonuclease H2 complex > subunit C
Identifier: 13.2.4.1.3
Parent bin: Cell cycle organisation > DNA replication > maturation > ribonuclease H2 complex
